Clusters of the STRING functional association network
Organism: Eremothecium gossypii ATCC 10895
Each line gives the genes, then the name.

AGOS_AFL015C, AGOS_AER361C, AGOS_AEL230W, AGOS_ADR194C, AGOS_ABL133C, SDS23 -> Nucleotide-activated protein kinase complex
AGOS_AGR363W, AGOS_AGR128C, AGOS_AGL223C, AGOS_AFR372W, AGOS_ADL377W, AGOS_ACR239C, AGOS_ACL083C -> PPM-type phosphatase-like domain, and Serotonin and melatonin biosynthesis
AGOS_AGR334W, AGOS_AGR027C, PKH3, AGOS_AFR335C, DOA4, AGOS_AER222C, AGOS_AEL083W, HAL5_ASHGO, AGOS_AEL173W, AGOS_AEL179W, AGOS_ADR174C, AGOS_ADR167W, AGOS_ADR163W, AGOS_ACR281C, AGOS_ACR191C, AGOS_ABL028W, AGOS_ABL055C, AGOS_ABL143C -> Serine/threonine-protein kinase, active site
AGOS_AGR334W, PKH3, AGOS_AFR335C, AGOS_AER222C, AGOS_AEL083W, HAL5_ASHGO, AGOS_AEL173W, AGOS_ADR174C, AGOS_ADR163W, AGOS_ACR281C, AGOS_ACR191C, AGOS_ABL028W, AGOS_ABL055C -> Mixed, incl. VEGFR2 mediated cell proliferation, and AKT phosphorylates targets in the nucleus
PKH3, AGOS_AFR335C, AGOS_AEL083W, AGOS_ADR163W, AGOS_ACR191C, AGOS_ABL028W -> VEGFR2 mediated cell proliferation, and AKT phosphorylates targets in the nucleus
PPE1, AGOS_AGR330W, AGOS_AGR275C, PPH3, AGOS_AGR051W, YPI1, AGOS_AGL097C, AGOS_AGL172W, AGOS_AGL197W, AGOS_AFR724C, AGOS_AFR567W, RRD1, AGOS_AFR245W, AGOS_AFR195W, AGOS_AFR160C, AGOS_AFR089W, FPR1, CBK1, AGOS_AFL011W, AGOS_AFL051W, AGOS_AER378W, AGOS_AER334C, AGOS_AER308C, AGOS_AER202C, AGOS_AER265W, AGOS_AER134W, AGOS_AER118C, AGOS_AER104W, CNB1, AGOS_AER093C, AGOS_AEL197C, AGOS_AEL301W, AGOS_AEL333W, AGOS_ADR381C, PPM1, AGOS_ADR099C, AGOS_ADL083C, AGOS_ADL189W, AGOS_ADL198W, AGOS_ADL362C, AGOS_ACR279C, AGOS_ACR223W, AGOS_ACR174C, RRD2, AGOS_ACL104C, AGOS_ACL111W, AGOS_ACL143C, AGOS_ABR160C, PSY4, AGOS_ABR072W, AGOS_ABL095W, PSY2, AGOS_ABL181W, AGOS_AAL056C -> Mixed, incl. Protein serine/threonine phosphatase complex, and Calcium ion transport
PPE1, AGOS_AGR330W, AGOS_AGR275C, PPH3, AGOS_AGR051W, YPI1, AGOS_AGL197W, AGOS_AFR724C, RRD1, AGOS_AFR245W, AGOS_AFR195W, AGOS_AFR089W, CBK1, AGOS_AFL051W, AGOS_AER378W, AGOS_AER334C, AGOS_AER202C, AGOS_AER265W, AGOS_AER104W, AGOS_AER093C, AGOS_AEL333W, AGOS_ADR381C, PPM1, AGOS_ADR099C, AGOS_ADL083C, AGOS_ADL362C, AGOS_ACR279C, AGOS_ACR223W, AGOS_ACR174C, RRD2, AGOS_ACL104C, PSY4, AGOS_ABR072W, AGOS_ABL095W, PSY2, AGOS_ABL181W -> Protein serine/threonine phosphatase complex, and Budding cell apical bud growth
PPE1, AGOS_AGR330W, AGOS_AGR275C, PPH3, AGOS_AGR051W, YPI1, RRD1, AGOS_AFR245W, AGOS_AFR195W, AGOS_AFR089W, AGOS_AFL051W, AGOS_AER334C, AGOS_AER202C, AGOS_AER265W, AGOS_AER104W, AGOS_AEL333W, PPM1, AGOS_ADR099C, AGOS_ADL083C, AGOS_ADL362C, AGOS_ACR279C, AGOS_ACR174C, RRD2, PSY4, AGOS_ABR072W, AGOS_ABL095W, PSY2, AGOS_ABL181W -> Protein serine/threonine phosphatase complex, and Cyclin A/B1/B2 associated events during G2/M transition
PPE1, AGOS_AGR330W, PPH3, RRD1, AGOS_AFR245W, AGOS_AFR195W, AGOS_AFR089W, AGOS_AER202C, AGOS_AER265W, AGOS_AEL333W, PPM1, AGOS_ADR099C, AGOS_ACR279C, AGOS_ACR174C, RRD2, PSY4, AGOS_ABR072W, PSY2, AGOS_ABL181W -> Magnesium-dependent protein serine/threonine phosphatase complex, and SIT4 phosphatase-associated protein
PPE1, PPH3, RRD1, AGOS_AFR195W, AGOS_AEL333W, PPM1, AGOS_ADR099C, AGOS_ACR279C, RRD2, AGOS_ABR072W, PSY2, AGOS_ABL181W -> Magnesium-dependent protein serine/threonine phosphatase complex, and Cyclin A/B1/B2 associated events during G2/M transition
PPH3, RRD1, AGOS_ADR099C, RRD2, AGOS_ABR072W, PSY2 -> Magnesium-dependent protein serine/threonine phosphatase complex
PPE1, AGOS_AFR195W, AGOS_AEL333W, AGOS_ACR279C, AGOS_ABL181W -> Cyclin A/B1/B2 associated events during G2/M transition
AGOS_AGR275C, YPI1, AGOS_AFL051W, AGOS_AER334C, AGOS_AER104W, AGOS_ADL083C -> Protein phosphatase 1 binding, and Phosphoprotein phosphatase PPZ/Ppq1
CBK1, AGOS_AER378W, AGOS_ADR381C, AGOS_ACR223W, AGOS_ACL104C -> Budding cell apical bud growth
AGOS_AGL097C, AGOS_AGL172W, AGOS_AFR567W, AGOS_AFR160C, FPR1, AGOS_AFL011W, AGOS_AER308C, AGOS_AER134W, AGOS_AER118C, CNB1, AGOS_AEL197C, AGOS_AEL301W, AGOS_ADL189W, AGOS_ADL198W, AGOS_ACL111W, AGOS_ACL143C, AGOS_ABR160C, AGOS_AAL056C -> Mixed, incl. Calcium ion transport, and Calcium-mediated signaling
AGOS_AFR160C, FPR1, AGOS_AFL011W, AGOS_AER134W, AGOS_AER118C, CNB1, AGOS_AEL197C, AGOS_AEL301W, AGOS_ADL198W, AGOS_ACL111W, AGOS_ACL143C, AGOS_AAL056C -> Calcium ion transport, and Calcium-mediated signaling
AGOS_AFR160C, AGOS_AFL011W, AGOS_AER134W, AGOS_AEL197C, AGOS_AEL301W, AGOS_ADL198W, AGOS_ACL143C -> Calcium ion transport, and Regulation of response to drug
FPR1, AGOS_AER118C, CNB1, AGOS_ACL111W, AGOS_AAL056C -> Calcium-mediated signaling, and Macrolide binding
AGOS_AGL097C, AGOS_AGL172W, AGOS_AER308C, AGOS_ADL189W, AGOS_ABR160C -> Sodium ion transport, and Sodium/calcium exchanger protein
AGOS_AGR207C, AGOS_AFR374C, AGOS_AFL006C, AGOS_AER231W, SET1 -> Set1C/COMPASS complex
AGOS_AGR208W, RPN11, AGOS_AGL043C, AGOS_AGL022W, AGOS_AGL089W, AGOS_AGL293C, AGOS_AGL314C, AGOS_AGL324W, AGOS_AGL336W, AGOS_AGL316W, AGOS_AFR394W, AGOS_AFR318W, AGOS_AFR278W, AGOS_AFR427W, AGOS_AFR258W, AGOS_AFL009C, AGOS_AER296W, AGOS_AER254W, AGOS_AER100C, AGOS_AER099C, AGOS_AEL011W, AGOS_AEL029W, HSM3, AGOS_AEL326C, AGOS_ADR401C, AGOS_ADR280W, AGOS_ADR191C, AGOS_ADR073W, AGOS_ADR027W, AGOS_ADL013C, AGOS_ADL142C, AGOS_ADL354W, AGOS_ACR123C, AGOS_ACR072C, AGOS_ACR050C, RPN2, AGOS_ACL063W, AGOS_ACL145W, AGOS_ABR217C, AGOS_ABR164W, AGOS_ABL078C, AGOS_AAR119W, AGOS_AAR019W, AGOS_AAR012C, AGOS_AAL113W, RPN8, AGOS_AAL172C, AGOS_AAL155W -> Proteasome, and Proteasome assembly
RPN11, AGOS_AGL043C, AGOS_AGL022W, AGOS_AGL089W, AGOS_AGL293C, AGOS_AGL324W, AGOS_AGL336W, AGOS_AGL316W, AGOS_AFR394W, AGOS_AFR318W, AGOS_AFR278W, AGOS_AFR258W, AGOS_AFL009C, AGOS_AER296W, AGOS_AER254W, AGOS_AER100C, AGOS_AER099C, AGOS_AEL011W, AGOS_AEL029W, HSM3, AGOS_AEL326C, AGOS_ADR401C, AGOS_ADR280W, AGOS_ADR191C, AGOS_ADR073W, AGOS_ADR027W, AGOS_ADL013C, AGOS_ADL142C, AGOS_ADL354W, AGOS_ACR072C, AGOS_ACR050C, RPN2, AGOS_ACL063W, AGOS_ABR217C, AGOS_ABR164W, AGOS_ABL078C, AGOS_AAR119W, AGOS_AAR019W, AGOS_AAR012C, AGOS_AAL113W, RPN8, AGOS_AAL172C -> Proteasome
RPN11, AGOS_AGL043C, AGOS_AGL022W, AGOS_AGL089W, AGOS_AGL293C, AGOS_AGL324W, AGOS_AGL336W, AGOS_AGL316W, AGOS_AFR394W, AGOS_AFR318W, AGOS_AFR278W, AGOS_AFR258W, AGOS_AER296W, AGOS_AER254W, AGOS_AER100C, AGOS_AER099C, AGOS_AEL011W, AGOS_AEL029W, AGOS_AEL326C, AGOS_ADR401C, AGOS_ADR280W, AGOS_ADR191C, AGOS_ADR073W, AGOS_ADR027W, AGOS_ADL354W, AGOS_ACR072C, AGOS_ACR050C, RPN2, AGOS_ABR217C, AGOS_ABR164W, AGOS_ABL078C, AGOS_AAR119W, AGOS_AAR019W, AGOS_AAR012C, AGOS_AAL113W, RPN8, AGOS_AAL172C -> Proteasome
RPN11, AGOS_AGL043C, AGOS_AGL089W, AGOS_AGL324W, AGOS_AGL336W, AGOS_AFR394W, AGOS_AFR318W, AGOS_AFR278W, AGOS_AFR258W, AGOS_AER296W, AGOS_AER254W, AGOS_AEL011W, AGOS_AEL029W, AGOS_AEL326C, AGOS_ADR401C, AGOS_ADR280W, AGOS_ADR191C, AGOS_ADR073W, AGOS_ADR027W, AGOS_ADL354W, AGOS_ACR072C, AGOS_ACR050C, RPN2, AGOS_ABR217C, AGOS_ABR164W, AGOS_ABL078C, AGOS_AAR119W, AGOS_AAR019W, AGOS_AAR012C, AGOS_AAL113W, RPN8, AGOS_AAL172C -> Proteasome complex
RPN11, AGOS_AGL043C, AGOS_AER254W, AGOS_AEL011W, AGOS_AEL029W, AGOS_ADR280W, AGOS_ADR191C, AGOS_ADR073W, AGOS_ADR027W, AGOS_ACR072C, AGOS_ACR050C, RPN2, AGOS_ABR164W, AGOS_ABL078C, AGOS_AAL113W, RPN8 -> Proteasome accessory complex
AGOS_AGL043C, AGOS_AER254W, AGOS_AEL011W, AGOS_ADR191C, AGOS_ADR073W, AGOS_ADR027W, AGOS_ACR072C, RPN2, AGOS_AAL113W -> Proteasome regulatory particle, base subcomplex, and Motif in proteasome subunits, Int-6, Nip-1 and TRIP-15
RPN11, AGOS_AEL029W, AGOS_ADR280W, AGOS_ACR050C, AGOS_ABR164W, AGOS_ABL078C, RPN8 -> Proteasome accessory complex
AGOS_AGL089W, AGOS_AGL336W, AGOS_AFR318W, AGOS_AFR258W, AGOS_AER296W, AGOS_AEL326C, AGOS_ADR401C, AGOS_ADL354W, AGOS_ABR217C, AGOS_AAR119W, AGOS_AAR019W, AGOS_AAR012C, AGOS_AAL172C -> Proteasome subunit
AGOS_AGR208W, AGOS_AFR427W, AGOS_ACR123C, AGOS_ACL145W, AGOS_AAL155W -> Proteasome chaperone 3/4, and Regulation of proteasome assembly
AGOS_AGR121C, AGOS_AGR034W, AGOS_AGR023C, AGOS_AGL005W, AGOS_AGL024W, AGOS_AGL185W, DCN1, AGOS_AGL203C, AGOS_AGL357W, AGOS_AFR617C, AGOS_AFR498W, AGOS_AFR438W, AGOS_AFR433C, AGOS_AFR285C, AGOS_AFR104W, AGOS_AFL064W, AGOS_AFL174C, AGOS_AER398W, TOM1, AGOS_AER173C, BRE1, HUL4, AGOS_AEL104W, AGOS_ADR295C, SIP5, AGOS_ADR169C, UBC12, AGOS_ADR106W, AGOS_ADL082C, AGOS_ADL181W, AGOS_ADL333C, AGOS_ACR222W, AGOS_ACL062C, AGOS_ACL164C, AGOS_ABR013W, UBC2, AGOS_AAR147W, AGOS_AAL030C, AGOS_AAL146W -> Ubiquitin mediated proteolysis, and Ring finger
AGOS_AGR121C, AGOS_AGR034W, AGOS_AGR023C, AGOS_AGL185W, AGOS_AGL203C, AGOS_AGL357W, AGOS_AFR433C, AGOS_AFR285C, AGOS_AFR104W, AGOS_AFL064W, TOM1, AGOS_AER173C, BRE1, HUL4, SIP5, AGOS_ADR169C, AGOS_ACL062C, AGOS_ACL164C, AGOS_ABR013W, UBC2, AGOS_AAR147W, AGOS_AAL030C, AGOS_AAL146W -> Protein polyubiquitination, and Ubiquitin domain
AGOS_AGR034W, AGOS_AGR023C, AGOS_AGL185W, AGOS_AGL203C, AGOS_AGL357W, AGOS_AFR433C, AGOS_AFR285C, AGOS_AFR104W, TOM1, AGOS_AER173C, BRE1, HUL4, AGOS_ADR169C, AGOS_ACL062C, AGOS_ACL164C, AGOS_ABR013W, UBC2, AGOS_AAL146W -> Ubl conjugation pathway, and Ubiquitin domain
AGOS_AGR034W, AGOS_AGL203C, AGOS_AFR433C, AGOS_AFR285C, AGOS_AFR104W, AGOS_AER173C, BRE1, HUL4, AGOS_ADR169C, AGOS_ACL062C, AGOS_ABR013W, UBC2, AGOS_AAL146W -> Mixed, incl. Ubiquitin-conjugating enzyme, active site, and Ubiquitin domain
AGOS_AGL203C, AGOS_AFR433C, AGOS_AFR285C, AGOS_AER173C, AGOS_ADR169C, AGOS_ACL062C, AGOS_ABR013W -> Mixed, incl. Synthesis of active ubiquitin: roles of E1 and E2 enzymes, and Ubiquitin-activating enzyme, SCCH domain
AGOS_AGR023C, AGOS_AGL185W, AGOS_AGL357W, TOM1, AGOS_ACL164C -> Cysteine-type endopeptidase activity, and Ubiquitin domain
AGOS_AGR121C, AGOS_AFL064W, SIP5, AGOS_AAR147W, AGOS_AAL030C -> UBC13-MMS2 complex, and Negative regulation of double-strand break repair via nonhomologous end joining
AGOS_AGL005W, AGOS_AGL024W, DCN1, AGOS_AFR617C, AGOS_AFL174C, AGOS_AER398W, AGOS_AEL104W, AGOS_ADR295C, UBC12, AGOS_ADR106W, AGOS_ADL082C, AGOS_ADL181W, AGOS_ADL333C -> Protein neddylation, and Regulation of glucose transmembrane transport
AGOS_AGL024W, AGOS_AER398W, AGOS_ADR295C, AGOS_ADR106W, AGOS_ADL181W -> Regulation of glucose transmembrane transport
AGOS_AGL005W, DCN1, AGOS_AFR617C, UBC12, AGOS_ADL333C -> Protein neddylation
UBC6, NPL4, AGOS_AGL191W, AGOS_AFR662C, AGOS_AFR275W, AGOS_AFR158W, AGOS_AER448W, AGOS_AER311W, CUE1, AGOS_AER209W, YOS9, AGOS_AER065C, AGOS_AEL045W, AGOS_AEL051W, AGOS_AEL184W, AGOS_AEL237W, AGOS_AEL244W, AGOS_ADR298W, AGOS_ADR276W, AGOS_ADR182W, AGOS_ADR150C, AGOS_ADR096C, AGOS_ADR046C, AGOS_ADL109W, AGOS_ADL090W, AGOS_ADL320C, AGOS_ACR110W, HRD1, AGOS_ACL160C, AGOS_ABR233W, AGOS_ABR211C, AGOS_ABR200W, PNG1, AGOS_ABR059W, AGOS_ABL129W -> Mixed, incl. Ubiquitin-dependent ERAD pathway, and Dsc E3 ubiquitin ligase complex
